One subsystem of EMBL GEMs Bacillus horneckiae FJAT 2351, a genome-scale metabolic model of Bacillus horneckiae FJAT 2351: 87 reactions and 71 genes.
The model file names no subsystems; reactions are grouped by the subsystem or pathway that their identifiers have in BiGG, VMH, KEGG or MetaCyc, so a group may be only a fragment of its pathway.

reaction | equation | compartment | EC | gene rule | PMID
S-Propane-1,2-diol facilitated transport | (S)-Propane-1,2-diol [extracellular space] ⇌ (S)-Propane-1,2-diol [cytosol] | several | - | - | -
Lacaldehyde reductase (S-propane-1,2-diol forming) | H+ + L-Lactaldehyde + Nicotinamide adenine dinucleotide - reduced ⇌ (S)-Propane-1,2-diol + Nicotinamide adenine dinucleotide | cytosol | 1.1.1.77 | WP_066399101.1 | -
2-dehydro-D-gluconate reductase (NADH) | H+ + Nicotinamide adenine dinucleotide - reduced + 2-Dehydro-D-gluconate → D-Gluconate + Nicotinamide adenine dinucleotide | cytosol | - | WP_066392255.1 | -
5-dehydro-D-gluconate reductase | 5-Dehydro-D-gluconate + H+ + Nicotinamide adenine dinucleotide phosphate - reduced ⇌ D-Gluconate + Nicotinamide adenine dinucleotide phosphate | cytosol | 1.1.1.69 | WP_066397234.1 | -
Gluconokinase | ATP + D-Gluconate → 6-Phospho-D-gluconate + ADP + H+ | cytosol | 2.7.1.12 | WP_066397230.1 | -
2-dehydro-D-gluconate reductase (NADPH) | H+ + Nicotinamide adenine dinucleotide phosphate - reduced + 2-Dehydro-D-gluconate → D-Gluconate + Nicotinamide adenine dinucleotide phosphate | cytosol | 1.1.1.215 | WP_066392255.1 | -
3-hydroxycinnamate hydroxylase | 3-hydroxycinnamic acid + H+ + Nicotinamide adenine dinucleotide - reduced + O2 → 2,3-dihydroxicinnamic acid + H2O + Nicotinamide adenine dinucleotide | cytosol | 1.14.13.127 | - | -
2,3-dihydroxycinnamate 1,2-dioxygenase | 2,3-dihydroxicinnamic acid + O2 → H+ + 2-hydroxy-6-ketononatrienedioate | cytosol | 1.13.11.16 | - | -
2-hydroxy-6-ketononotrienedioate hydrolase | H2O + 2-hydroxy-6-ketononatrienedioate → Fumarate + H+ + 2-Oxopent-4-enoate | cytosol | 3.7.1.14 | WP_066397056.1 | -
2-oxopent-4-enoate hydratase | H2O + 2-Oxopent-4-enoate → 4-Hydroxy-2-oxopentanoate | cytosol | 4.2.1.80 | WP_066400165.1 | -
Arbutin 6-phosphate glucohydrolase | Arbutin 6-phosphate + H2O → D-Glucose 6-phosphate + Hydroquinone | cytosol | 3.2.1.86 | WP_066398635.1 | -
Phosphoglucomutase | D-Glucose 1-phosphate ⇌ D-Glucose 6-phosphate | cytosol | 5.4.2.5 | WP_066399864.1 | -
N-Acetylneuraminate lyase | N-Acetylneuraminate → N-Acetyl-D-mannosamine + Pyruvate | cytosol | 4.1.3.3 | WP_066397984.1 | -
N-acetyl-D-mannosamine kinase | N-Acetyl-D-mannosamine + ATP → N-Acetyl-D-mannosamine 6-phosphate + ADP + H+ | cytosol | 2.7.1.60 | WP_066397669.1 | -
N-acetylmannosamine 6-phosphate epimerase | N-Acetyl-D-mannosamine 6-phosphate ⇌ N-Acetyl-D-glucosamine 6-phosphate | cytosol | 5.1.3.9 | - | -
N-acetylglucosamine-6-phosphate deacetylase | N-Acetyl-D-glucosamine 6-phosphate + H2O → Acetate + D-Glucosamine 6-phosphate | cytosol | 3.5.1.25 | WP_066397544.1 | -
Glucosamine-6-phosphate deaminase | D-Glucosamine 6-phosphate + H2O → D-Fructose 6-phosphate + Ammonium | cytosol | 3.5.99.6 | WP_066392373.1 | -
Mannitol-1-phosphate 5-dehydrogenase | D-Mannitol 1-phosphate + Nicotinamide adenine dinucleotide ⇌ D-Fructose 6-phosphate + H+ + Nicotinamide adenine dinucleotide - reduced | cytosol | 1.1.1.17 | WP_066400775.1 | -
Mannose-6-phosphate isomerase | D-Mannose 6-phosphate ⇌ D-Fructose 6-phosphate | cytosol | 5.3.1.8 | WP_066399561.1 | -
Sorbitol-6-phosphate dehydrogenase | Nicotinamide adenine dinucleotide + D-Sorbitol 6-phosphate ⇌ D-Fructose 6-phosphate + H+ + Nicotinamide adenine dinucleotide - reduced | cytosol | 1.1.1.140 | WP_066393892.1 | -
2-dehydro-3-deoxy-6-phosphogalactonate aldolase | 2-Dehydro-3-deoxy-D-galactonate 6-phosphate ⇌ Glyceraldehyde 3-phosphate + Pyruvate | cytosol | 4.1.2.55 | - | -
Tagatose-bisphosphate aldolase | D-Tagatose 1,6-biphosphate ⇌ Dihydroxyacetone phosphate + Glyceraldehyde 3-phosphate | cytosol | 4.1.2.40 | - | -
L-fuculose 1-phosphate aldolase | L-Fuculose 1-phosphate ⇌ Dihydroxyacetone phosphate + L-Lactaldehyde | cytosol | 4.1.2.17 | WP_083953881.1 | -
Lactaldehyde dehydrogenase | H2O + L-Lactaldehyde + Nicotinamide adenine dinucleotide → 2 H+ + L-Lactate + Nicotinamide adenine dinucleotide - reduced | cytosol | 1.2.1.22 | WP_066394371.1 or WP_066394664.1 | -
Alcohol dehydrogenase (glycerol) | D-Glyceraldehyde + H+ + Nicotinamide adenine dinucleotide - reduced ⇌ Glycerol + Nicotinamide adenine dinucleotide | cytosol | 1.1.1.72 | WP_066392374.1 | -
Glycerol kinase | ATP + Glycerol → ADP + Glycerol 3-phosphate + H+ | cytosol | 2.7.1.30 | WP_066395051.1 | -
Alcohol dehydrogenase (butanol) | Nicotinamide adenine dinucleotide + Butanol ⇌ Butanal + H+ + Nicotinamide adenine dinucleotide - reduced | cytosol | 1.1.1, 1.1.1.- | WP_066392374.1 | -
Aldehyde dehydrogenase (butanal, NAD) | Butanal + H2O + Nicotinamide adenine dinucleotide → Butyrate (n-C4:0) + 2 H+ + Nicotinamide adenine dinucleotide - reduced | cytosol | - | WP_066394371.1 or WP_066394664.1 | -
L-fucose isomerase | D Arabinose ⇌ D-Ribulose | cytosol | 5.3.1.3 | WP_066393783.1 or WP_066393889.1 | -
L-arabinose isomerase | L-Arabinose ⇌ L-Ribulose | cytosol | 5.3.1.4 | - | -
L-ribulokinase (L-ribulose) | ATP + L-Ribulose → ADP + H+ + L-Ribulose 5-phosphate | cytosol | 2.7.1.16 | WP_066393890.1 | -
L-ribulose-phosphate 4-epimerase | L-Ribulose 5-phosphate ⇌ D-Xylulose 5-phosphate | cytosol | 5.1.3.4 | WP_083953881.1 | -
Arginine deiminase | L-Arginine + H2O → L-Citrulline + Ammonium | cytosol | 3.5.3.6 | WP_066397067.1 | -
6-phospho-beta-glucosidase | H2O + 6pgg c → D-Glucose 6-phosphate + D-Glucose | cytosol | - | WP_066398635.1 | -
Xylose isomerase | D-Glucose ⇌ D-Fructose | cytosol | 5.3.1.5 | WP_066400025.1 | -
Hexokinase (D-fructose:ATP) | ATP + D-Fructose → ADP + D-Fructose 6-phosphate + H+ | cytosol | 2.7.1.4 | WP_066393891.1 | -
3,5-cyclic-nucleotide phosphodiesterase | H2O + Cyclic diguanosine monophosphate → H+ + 5-Phosphoguanylyl(3->5)guanosine | cytosol | - | WP_066391751.1 or WP_066394699.1 or WP_066394892.1 or WP_066395059.1 or WP_066395338.1 or WP_066397362.1 or WP_066399921.1 or WP_066400034.1 | -
2-dehydro-3-deoxygluconokinase | 2-Dehydro-3-deoxy-D-gluconate + ATP → 2-Dehydro-3-deoxy-D-gluconate 6-phosphate + ADP + H+ | cytosol | 2.7.1.45 | WP_066397213.1 | -
L-fucose isomerase | L-Fucose ⇌ L-fuculose | cytosol | 5.3.1.3 | WP_066393889.1 | -
L-fuculokinase | ATP + L-fuculose → ADP + L-Fuculose 1-phosphate + H+ | cytosol | 2.7.1.51 | - | -
Beta-fructofuranosidase | H2O + Sucrose 6-phosphate → D-Fructose + D-Glucose 6-phosphate | cytosol | 3.2.1.26 | WP_066400355.1 | -
Fructose-1-phosphate kinase | ATP + D-Fructose 1-phosphate → ADP + D-Fructose 1,6-bisphosphate + H+ | cytosol | 2.7.1.56 | - | -
Galactonate dehydratase | D-Galactonate → 2-Dehydro-3-deoxy-D-galactonate + H2O | cytosol | 4.2.1.6 | WP_066397207.1 | -
2-dehydro-3-deoxygalactonokinase | 2-Dehydro-3-deoxy-D-galactonate + ATP → 2-Dehydro-3-deoxy-D-galactonate 6-phosphate + ADP + H+ | cytosol | 2.7.1.58 | - | -
Galactokinase | ATP + D-Galactose ⇌ ADP + Alpha-D-Galactose 1-phosphate + H+ | cytosol | 2.7.1.6 | WP_066400532.1 | -
UDPglucose--hexose-1-phosphate uridylyltransferase | Alpha-D-Galactose 1-phosphate + UDPglucose ⇌ D-Glucose 1-phosphate + UDPgalactose | cytosol | 2.7.7.12 | WP_066397431.1 | -
UDPglucose 4-epimerase | UDPglucose ⇌ UDPgalactose | cytosol | 5.1.3.2 | WP_066391628.1 or WP_066391764.1 or WP_066391961.1 or WP_066393933.1 or WP_066394036.1 or WP_066397545.1 or WP_066397817.1 | -
Galactitol-1-phosphate dehydrogenase | Galactitol 1-phosphate + Nicotinamide adenine dinucleotide ⇌ H+ + Nicotinamide adenine dinucleotide - reduced + D-Tagatose 6-phosphate | cytosol | 1.1.1.251, 1.1.1. | - | -
Phosphofructokinase | ATP + D-Tagatose 6-phosphate → ADP + H+ + D-Tagatose 1,6-biphosphate | cytosol | 2.7.1.56 | WP_066396698.1 | -
Hydroxypyruvate reductase (NADH) | H+ + Hydroxypyruvate + Nicotinamide adenine dinucleotide - reduced → (R)-Glycerate + Nicotinamide adenine dinucleotide | cytosol | 1.1.1.81 | WP_066392255.1 or WP_066394189.1 | -
Hydroxypyruvate reductase (NADPH) | H+ + Hydroxypyruvate + Nicotinamide adenine dinucleotide phosphate - reduced → (R)-Glycerate + Nicotinamide adenine dinucleotide phosphate | cytosol | 1.1.1.81 | WP_066392255.1 or WP_066394189.1 | -
Ketoinositol reductase | Myo-Inositol + Nicotinamide adenine dinucleotide phosphate ⇌ H+ + Nicotinamide adenine dinucleotide phosphate - reduced + 2-Inosose | cytosol | - | WP_066392327.1 or WP_066392334.1 | -
Maltodextrin glucosidase (maltoheptaose) | H2O + Maltoheptaose → D-Glucose + Maltohexaose | cytosol | 3.2.1.20 | WP_066400085.1 | -
Maltodextrin glucosidase (maltohexaose) | H2O + Maltohexaose → D-Glucose + Maltopentaose | cytosol | 3.2.1.20 | WP_066400085.1 | -
Maltodextrin glucosidase (maltopentaose) | H2O + Maltopentaose → D-Glucose + Maltotetraose | cytosol | 3.2.1.74 | WP_066400085.1 | -
Maltodextrin glucosidase (maltotetraose) | H2O + Maltotetraose → D-Glucose + Maltotriose | cytosol | - | WP_066392726.1 or WP_066400085.1 | -
Maltodextrin glucosidase (maltotriose) | H2O + Maltotriose → D-Glucose + Maltose | cytosol | 3.2.1.20 | WP_066392726.1 or WP_066400085.1 | -
Methylmalonyl-CoA mutase | Succinyl-CoA → (S)-Methylmalonyl-CoA | cytosol | - | WP_066395769.1 | -
Methylmalonyl-CoA decarboxylase | H+ + (S)-Methylmalonyl-CoA → CO2 + Propanoyl-CoA | cytosol | 4.1.1.9 | - | -
Phosphate acetyltransferase | Phosphate + Propanoyl-CoA → Coenzyme A + Propanoyl phosphate | cytosol | 2.3.1.8 | WP_066398389.1 | -
Propionate kinase | ADP + Propanoyl phosphate ⇌ ATP + Propionate (n-C3:0) | cytosol | 2.7.2.15 | WP_066396766.1 | -
Methylmalonyl-CoA epimerase | (R)-Methylmalonyl-CoA ⇌ (S)-Methylmalonyl-CoA | cytosol | 5.1.99.1 | WP_066394734.1 or WP_066395751.1 | -
Methylmalonyl-CoA mutase | Succinyl-CoA → (R)-Methylmalonyl-CoA | cytosol | 5.4.99.2 | WP_066395769.1 or (WP_066395769.1 and WP_066395771.1) | -
Ring 1,2-phenylacetyl-CoA epoxidase (NADPH) | H+ + Nicotinamide adenine dinucleotide phosphate - reduced + O2 + Phenylacetyl-CoA → H2O + Nicotinamide adenine dinucleotide phosphate + Ring 1,2-epoxyphenylacetyl-CoA | cytosol | - | - | -
Ring 1,2-epoxyphenylacetyl-CoA isomerase (oxepin-CoA forming) | Ring 1,2-epoxyphenylacetyl-CoA ⇌ 2-oxepin-2(3H)-ylideneacetyl-CoA | cytosol | - | WP_066392570.1 or WP_066393977.1 | -
Oxepin-CoA hydrolase/ 3-oxo-5,6-dehydrosuberyl-CoA semialdehyde dehydrogenase (NADP+) | 2-oxepin-2(3H)-ylideneacetyl-CoA + 2 H2O + Nicotinamide adenine dinucleotide phosphate → 3-oxo-5,6-dehydrosuberyl-CoA + 2 H+ + Nicotinamide adenine dinucleotide phosphate - reduced | cytosol | - | WP_066393861.1 | -
3-oxo-5,6-dehydrosuberyl-CoA thiolase | 3-oxo-5,6-dehydrosuberyl-CoA + Coenzyme A → 2,3-dehydroadipyl-CoA + Acetyl-CoA | cytosol | 2.3.1.223 | (WP_066392570.1 and WP_066399264.1) or (WP_066393977.1 and WP_066399264.1) | -
2,3-dehydroadipyl-CoA hydratase | 2,3-dehydroadipyl-CoA + H2O ⇌ (3S)-3-Hydroxyadipyl-CoA | cytosol | 4.2.1.17 | WP_083953999.1 | -
3-hydroxyadipyl-CoA dehydrogenase (NAD+) | (3S)-3-Hydroxyadipyl-CoA + Nicotinamide adenine dinucleotide ⇌ H+ + Nicotinamide adenine dinucleotide - reduced + 3-Oxoadipyl-CoA | cytosol | 1.1.1.35 | - | -
Phosphoglycolate phosphatase | 2-Phosphoglycolate + H2O → Glycolate + Phosphate | cytosol | 3.1.3.18 | WP_066391849.1 or WP_066397661.1 | -
Phosphomannomutase | D-Mannose 1-phosphate ⇌ D-Mannose 6-phosphate | cytosol | 5.4.2.8 | WP_066392475.1 or WP_066399561.1 | -
Mannose 6-phosphate phosphatase | H2O + D-Mannose 6-phosphate → D-Mannose + Phosphate | cytosol | - | WP_066397342.1 | -
Hexokinase (D-mannose:ATP) | ATP + D-Mannose → ADP + H+ + D-Mannose 6-phosphate | cytosol | 2.7.1.7 | - | -
Phosphopentomutase | Alpha-D-Ribose 1-phosphate ⇌ Alpha-D-Ribose 5-phosphate | cytosol | 5.4.2, 5.4.2.2, 5.4.2.7 | WP_066395668.1 | -
Phosphopentomutase 2 (deoxyribose) | 2-Deoxy-D-ribose 1-phosphate ⇌ 2-Deoxy-D-ribose 5-phosphate | cytosol | 5.4.2.7 | WP_066395668.1 | -
Deoxyribose-phosphate aldolase | 2-Deoxy-D-ribose 5-phosphate → Acetaldehyde + Glyceraldehyde 3-phosphate | cytosol | 4.1.2.4 | WP_066396074.1 | -
Aldehyde dehydrogenase (acetaldehyde, NAD) | Acetaldehyde + H2O + Nicotinamide adenine dinucleotide → Acetate + 2 H+ + Nicotinamide adenine dinucleotide - reduced | cytosol | 1.2.1.5 | WP_066394371.1 or WP_066394664.1 | -
Ribokinase | ATP + D-Ribose → ADP + H+ + Alpha-D-Ribose 5-phosphate | cytosol | 2.7.1.15 | WP_066391624.1 | -
Sucrose hydrolyzing enzyme | H2O + Sucrose → D-Fructose + D-Glucose | cytosol | 3.2.1.48 | WP_066400085.1 or WP_066400355.1 | -
Trehalose-6-phosphate hydrolase | H2O + Alpha,alpha'-Trehalose 6-phosphate → D-Glucose 6-phosphate + D-Glucose | cytosol | 3.2.1.93 | WP_066400085.1 | -
4-methyl-2-oxopentaoate dehydrogenase (ferredoxin) | 4-Methyl-2-oxopentanoate + Coenzyme A + Ferredoxin (oxidized form 4:2) ⇌ CO2 + H+ + Isovaleryl-CoA + Ferredoxin (reduced form 4:2) | cytosol | - | - | -
3-methyl-2-oxobutanoate dehydrogenase (ferredoxin) | 3-Methyl-2-oxobutanoate + Coenzyme A + Ferredoxin (oxidized form 4:2) ⇌ CO2 + H+ + Isobutyryl-CoA + Ferredoxin (reduced form 4:2) | cytosol | - | - | -
3-methyl-2-oxopentanoate dehydrogenase (ferredoxin) | (S)-3-Methyl-2-oxopentanoate + Coenzyme A + Ferredoxin (oxidized form 4:2) ⇌ CO2 + H+ + 2-Methylbutanoyl-CoA + Ferredoxin (reduced form 4:2) | cytosol | - | - | -
Xylose isomerase | D-Xylose ⇌ D-Xylulose | cytosol | 5.3.1.5 | WP_066400025.1 | -
Xylulokinase | ATP + D-Xylulose → ADP + H+ + D-Xylulose 5-phosphate | cytosol | 2.7.1.17 | WP_066400027.1 | -
Formyl-CoA Transferase | Formyl-CoA + Oxalate ⇌ Formate + Oxalyl-CoA | cytosol | 2.8.3.16 | WP_066394734.1 | -
Oxalyl-CoA decarboxylase | H+ + Oxalyl-CoA → CO2 + Formyl-CoA | cytosol | 4.1.1.8 | - | -

Subsystem: Alternate Carbon Metabolism